Lipoprotein biosynthesis (signal peptide cleavage) in Streptomyces venezuelae ATCC 10712

Class: Protein modification. Proteins placed by automatic annotation (unreviewed entries).

Other members. Genes: lspA (SVEN_1729, F2RI33)
